Pathway: Lipopolysaccharide biosynthesis - Acetobacter tropicalis
KEGG pathway ato00540
Organism: Acetobacter tropicalis (Prokaryotes > Bacteria > Alphaproteobacteria > Acetobacter)
The steps and any description are KEGG's general ones. This genome's genes are matched to them by orthology.
Class: Metabolism > Glycan biosynthesis and metabolism

Lipopolysaccharide (LPS) is the major component of the outer membrane of Gram-negative bacteria consisting of three domains: a hydrophobic anchor called lipid A, a non-repeating core oligosaccharide (OS) and a repetitive glycan polymer called O-antigen or O-polysaccharide (O-PS). The enzymes for the biosynthesis of lipid A are well conserved among Gram-negative bacterial species. The core OS connecting lipid A with O-antigen is divided into inner and outer parts. Five core types, K-12 and R1-R4, are identified in Escherichia coli, with the common inner part composed of Kdo (ketodeoxyoctulosonic acid) and Hep (heptose) residues and the outer part made of various sugar residues. O-antigen is the most variable part used for serotyping of pathogenic Escherichia coli, where about 170 types are known. All three domains are involved in toxicity, pathogenicity, antimicrobial resistance and other activities.

KDO2-lipid A biosynthesis, Raetz pathway, LpxL-LpxM type (module M00060, partly present):
1. UDP-N-acetyl-alpha-D-glucosamine => UDP-3-O-(3-hydroxytetradecanoyl)-N-acetylglucosamine. (3R)-3-Hydroxytetradecanoyl-[acyl-carrier protein] + UDP-N-acetyl-alpha-D-glucosamine <=> Acyl-carrier protein + UDP-3-O-(3-hydroxytetradecanoyl)-N-acetylglucosamine (R04567, EC 2.3.1.129). Catalysed by UDP-N-acetylglucosamine acyltransferase: CIW82_17090.
2. UDP-3-O-(3-hydroxytetradecanoyl)-N-acetylglucosamine => UDP-3-O-(3-hydroxytetradecanoyl)-D-glucosamine. UDP-3-O-(3-hydroxytetradecanoyl)-N-acetylglucosamine + H2O <=> UDP-3-O-(3-hydroxytetradecanoyl)-D-glucosamine + Acetate (R04587, EC 3.5.1.108). Catalysed by UDP-3-O-[3-hydroxymyristoyl] N-acetylglucosamine deacetylase: CIW82_09255.
3. UDP-3-O-(3-hydroxytetradecanoyl)-D-glucosamine => UDP-2,3-bis(3-hydroxytetradecanoyl)glucosamine. UDP-3-O-(3-hydroxytetradecanoyl)-D-glucosamine + (3R)-3-Hydroxytetradecanoyl-[acyl-carrier protein] <=> UDP-2,3-bis(3-hydroxytetradecanoyl)glucosamine + Acyl-carrier protein (R04550, EC 2.3.1.191). Catalysed by UDP-3-O-[3-hydroxymyristoyl] glucosamine N-acyltransferase: lpxD (CIW82_17100).
4. UDP-2,3-bis(3-hydroxytetradecanoyl)glucosamine => Lipid X. UDP-2,3-bis(3-hydroxytetradecanoyl)glucosamine + H2O <=> UMP + Lipid X (R04549, EC 3.6.1.54). Catalysed by UDP-2,3-diacylglucosamine hydrolase: CIW82_17085.
5. UDP-2,3-bis(3-hydroxytetradecanoyl)glucosamine + Lipid X => Lipid A disaccharide. UDP-2,3-bis(3-hydroxytetradecanoyl)glucosamine + Lipid X <=> UDP + Lipid A disaccharide (R04606, EC 2.4.1.182). Catalysed by lipid-A-disaccharide synthase: lpxB (CIW82_16520).
6. Lipid A disaccharide => 2,3,2'3'-Tetrakis(3-hydroxytetradecanoyl)-D-glucosaminyl-1,6-beta-D-glucosamine 1,4'-bisphosphate. ATP + Lipid A disaccharide <=> ADP + 2,3,2'3'-Tetrakis(3-hydroxytetradecanoyl)-D-glucosaminyl-1,6-beta-D-glucosamine 1,4'-bisphosphate (R04657, EC 2.7.1.130). Catalysed by tetraacyldisaccharide 4'-kinase: lpxK (CIW82_12740).
7. 2,3,2'3'-Tetrakis(3-hydroxytetradecanoyl)-D-glucosaminyl-1,6-beta-D-glucosamine 1,4'-bisphosphate => 3-Deoxy-D-manno-octulosonyl-lipid IV(A). 2,3,2'3'-Tetrakis(3-hydroxytetradecanoyl)-D-glucosaminyl-1,6-beta-D-glucosamine 1,4'-bisphosphate + CMP-3-deoxy-D-manno-octulosonate <=> 3-Deoxy-D-manno-octulosonyl-lipid IV(A) + CMP (R04658, EC 2.4.99.12). Catalysed by 3-deoxy-D-manno-octulosonic-acid transferase: CIW82_12735.
8. 3-Deoxy-D-manno-octulosonyl-lipid IV(A) => KDO2-lipid IVA. 3-Deoxy-D-manno-octulosonyl-lipid IV(A) + CMP-3-deoxy-D-manno-octulosonate <=> KDO2-lipid IVA + CMP (R05074, EC 2.4.99.13). Catalysed by 3-deoxy-D-manno-octulosonic-acid transferase: CIW82_12735.
9. KDO2-lipid IVA => Lauroyl-KDO2-lipid IV(A). Dodecanoyl-[acyl-carrier protein] + KDO2-lipid IVA <=> Lauroyl-KDO2-lipid IV(A) + Acyl-carrier protein (R05146, EC 2.3.1.241). Catalysed by Kdo2-lipid IVA lauroyltransferase/acyltransferase: CIW82_12745.
10. Lauroyl-KDO2-lipid IV(A) => KDO2-lipid A. Reaction R05075. No gene is listed for this step.

Further reactions:
4'-Dephosphorylated 1-PEtN-KDO-lipid A => H. pylori KDO-lipid A. 4'-Dephosphorylated 1-PEtN-KDO-lipid A + H2O <=> H. pylori KDO-lipid A + (R)-3-(Tetradecanoyloxy)hexadecanoic acid (R12204, EC 3.1.1.-). Catalysed by lipid A 3-O-deacylase: CIW82_12810.
KDO2-lipid A => 3'-O-Deacylated KDO2-lipid A. KDO2-lipid A + H2O <=> 3'-O-Deacylated KDO2-lipid A + (R)-3-(Tetradecanoyloxy)tetradecanoic acid (R12196, EC 3.1.1.-). Catalysed by lipid A 3-O-deacylase: CIW82_12810.
Octadecanoyl-[acyl-carrier protein] + H. pylori KDO2-lipid IVA <=> Stearoyl-KDO2-lipid IVA + Acyl-carrier protein (R12193, EC 2.3.1.-). Catalysed by Kdo2-lipid IVA lauroyltransferase/acyltransferase: CIW82_12745.
3-Deoxy-D-manno-octulosonyl-lipid IV(A) + CMP-3-deoxy-D-manno-octulosonate <=> Di[3-deoxy-D-manno-octulosonyl]-lipid IV(A) + CMP (R06285, EC 2.4.99.13). Catalysed by 3-deoxy-D-manno-octulosonic-acid transferase: CIW82_12735.
